Phospholipid metabolism in Mycolicibacterium vaccae ATCC 25954

Class: Lipid metabolism. Proteins placed by automatic annotation (unreviewed entries).

Other members. Genes: MVAC_21965 (K0UGM8), MVAC_23570 (K0V4C7)
